VGLL1: predicted functional interactions
Reactome functional interaction network. Organism: Homo sapiens.

VGLL1 has a predicted functional interaction (classifier score) with TEAD1 (0.93), TEAD4 (0.97).